Organism: Davidia involucrata
Source: MapMan bin assignment (PLAZA 5.0)

Genes assigned to this bin (2):
- Dinv33365
- Dinv37839

MapMan bin: Protein biosynthesis > organelle machinery > mitochondrial ribosome > large ribosomal subunit proteome > component mtRPL13
Identifier: 17.7.1.1.12
Parent bin: Protein biosynthesis > organelle machinery > mitochondrial ribosome > large ribosomal subunit proteome
